EMBL GEMs Aquimarina longa SW024: Amino acids and related molecules
Organism: Aquimarina longa SW024
12 reactions and 7 genes.
The model file names no subsystems; reactions are grouped by the subsystem or pathway that their identifiers have in BiGG, VMH, KEGG or MetaCyc, so a group may be only a fragment of its pathway.

1. Arginase (ARGN_1), EC 3.5.3.1
   L-Arginine + H2O -> Urea + L Ornithine  (cytosol)
   Genes: WP_062061992.1

2. Ornithine carbamoyltransferase (OCBT_1), EC 2.1.3.3
   Carbamoyl phosphate + L Ornithine <-> L-Citrulline + H+ + Phosphate  (cytosol)

3. Dihydroxy acid dehydratase  2 3 dihydroxy 3 methylpentanoate (DHAD3)
   (R)-2,3-Dihydroxy-3-methylpentanoate -> H2O + R 2 Oxo 3 methylpentanoate  (cytosol)

4. Isoleucine dehydrogenase (ILEDHr), EC 1.4.1.20, 1.4.1.9
   H2O + L-Isoleucine + Nicotinamide adenine dinucleotide <-> H+ + Nicotinamide adenine dinucleotide - reduced + Ammonium + R 2 Oxo 3 methylpentanoate  (cytosol)
   Genes: WP_062053480.1

5. Imidazole glycerol 3 phosphate synthase (IG3PS_1), EC 2.4.2.-, 4.1.3.-, 4.3.2.
   L-Glutamine + 5-[(5-phospho-1-deoxyribulos-1-ylamino)methylideneamino]-1-(5-phosphoribosyl)imidazole-4-carboxamide -> 5-Amino-1-(5-Phospho-D-ribosyl)imidazole-4-carboxamide + D-erythro-1-(Imidazol-4-yl)glycerol 3-phosphate + L-Glutamate + 2 H+  (cytosol)
   Genes: WP_062054854.1

6. Imidazolonepropionase (IZPN_1), EC 3.5.2, 3.5.2.7
   H2O + 4-Imidazolone-5-propanoate -> N-Formimidoyl-L-glutamate  (cytosol)
   Genes: WP_062059302.1

7. Methylmalonate semialdehyde dehydrogenase  acylating (MMSDHir)
   Coenzyme A + Nicotinamide adenine dinucleotide + S Methylmalonate semialdehyde -> CO2 + Nicotinamide adenine dinucleotide - reduced + Propanoyl-CoA  (cytosol)

8. Phosphoribosyl AMP cyclohydrolase (PRAMPC_1), EC 3.5.4.19
   H+ + H2O + 1-(5-Phosphoribosyl)-AMP -> 1-(5-Phosphoribosyl)-5-[(5-phosphoribosylamino)methylideneamino]imidazole-4-carboxamide  (cytosol)
   Genes: WP_062054856.1

9. O succinylhomoserine lyase  methanethiol (SHSL3), EC 4.2.99.9
   O-Succinyl-L-homoserine + Methanethiol -> H+ + L-Methionine + Succinate  (cytosol)

10. L methionine S oxide reductase  H2O2 (METSR_S2)
   Hydrogen peroxide + L-Methionine -> H2O + L Methionine S oxide  (cytosol)
   Genes: WP_062058005.1

11. L methionine S oxide reductase  trdrd (METSR_S1), EC 1.8.4.13, 1.8.4.14
   Reduced thioredoxin + L Methionine S oxide -> H2O + L-Methionine + Oxidized thioredoxin  (cytosol)
   Genes: WP_062058005.1

12. Tryptophanase  L cysteine (TRPAS1), EC 4.4.1.1, 4.4.1.28, 4.4.1.8
   L-Cysteine + H2O -> H+ + Hydrogen sulfide + Ammonium + Pyruvate  (cytosol)
   Genes: WP_062057115.1